Purine nucleoside salvage in Piloderma croceum F 1598

Class: Purine metabolism. Proteins placed by automatic annotation (unreviewed entries).

Other members. Genes: PILCRDRAFT_80420 (A0A0C3EN98)
